A KEGG organism pathway
Organism: Mycolicibacter sinensis (Prokaryotes > Bacteria > Actinomycetota > Mycolicibacter)
Projected from a reference pathway through KEGG orthologs, so not all of it need apply to this organism.

Reaction sequence 1:
(1) L-Glutamate => 4-Aminobutanoate. L-Glutamate <=> 4-Aminobutanoate + CO2 (R00261, EC 4.1.1.15). Catalysed by glutamate decarboxylase: gadB (JDM601_3245).
(2) 4-Aminobutanoate <=> Succinate semialdehyde. 4-Aminobutanoate + 2-Oxoglutarate <=> Succinate semialdehyde + L-Glutamate (R01648, EC 2.6.1.19). Catalysed by 4-aminobutyrate aminotransferase / (S)-3-amino-2-methylpropionate transaminase / 5-aminovalerate transaminase: gabT (JDM601_2377).
(3) Succinate semialdehyde => Succinate. Succinate semialdehyde + NAD+ + H2O <=> Succinate + NADH + H+ (R00713, EC 1.2.1.16). Catalysed by succinate-semialdehyde dehydrogenase / glutarate-semialdehyde dehydrogenase: gabD1 (JDM601_0216), gabD2 (JDM601_3646). Alternatively: Succinate semialdehyde + NADP+ + H2O <=> Succinate + NADPH + H+ (R00714, EC 1.2.1.16, 1.2.1.79). Catalysed by succinate-semialdehyde dehydrogenase / glutarate-semialdehyde dehydrogenase: gabD1, gabD2.

Further reactions:
* Acetyl-CoA <=> Acetoacetyl-CoA. 2 Acetyl-CoA <=> CoA + Acetoacetyl-CoA (R00238, EC 2.3.1.16, 2.3.1.9). Catalysed by acetyl-CoA C-acetyltransferase: fadA2 (JDM601_0226), fadA (JDM601_0784), JDM601_0899, fadA3 (JDM601_1020), fadA4 (JDM601_1326), JDM601_1955, ltp1_1 (JDM601_3370), JDM601_3396, JDM601_3409, ltp1 (JDM601_3475), ltp3 (JDM601_3662), JDM601_3842.
* (S)-3-Hydroxy-3-methylglutaryl-CoA => Acetoacetate + Acetyl-CoA. (S)-3-Hydroxy-3-methylglutaryl-CoA <=> Acetyl-CoA + Acetoacetate (R01360, EC 4.1.3.4). Catalysed by hydroxymethylglutaryl-CoA lyase: JDM601_2854.
* Acetoacetate <=> Acetoacetyl-CoA. Succinyl-CoA + Acetoacetate <=> Succinate + Acetoacetyl-CoA (R00410, EC 2.8.3.5). Catalysed by 3-oxoacid CoA-transferase subunit A: scoA (JDM601_1401), scoA (JDM601_2947); 3-oxoacid CoA-transferase subunit B: scoB (JDM601_1402), scoB (JDM601_2945).
* Succinate <=> Fumarate. Quinone + Succinate <=> Hydroquinone + Fumarate (R02164, EC 1.3.5.1). Catalysed by succinate dehydrogenase flavoprotein subunit: sdhA (JDM601_0235), sdhA (JDM601_3145); succinate dehydrogenase iron-sulfur subunit: sdhB_1 (JDM601_0234), sdhB (JDM601_3146); succinate dehydrogenase cytochrome b subunit: sdhC (JDM601_3143); succinate dehydrogenase membrane anchor subunit: sdhD (JDM601_3144).
* Pyruvate => (S)-2-Acetolactate. (S)-2-Acetolactate + CO2 <=> 2 Pyruvate (R00226, EC 2.2.1.6). Catalysed by acetolactate synthase I/II/III large subunit: ilvG (JDM601_0734), ilvX (JDM601_1629), ilvB1 (JDM601_2722); acetolactate synthase I/III small subunit: ilvH (JDM601_2721).
* Pyruvate => Acetyl-CoA. 2 Reduced ferredoxin + Acetyl-CoA + CO2 + 2 H+ <=> 2 Oxidized ferredoxin + Pyruvate + CoA (R01196, EC 1.2.7.11). Catalysed by 2-oxoglutarate/2-oxoacid ferredoxin oxidoreductase subunit alpha: porA (JDM601_1452); 2-oxoglutarate/2-oxoacid ferredoxin oxidoreductase subunit beta: porB (JDM601_1453).
* Butanal => Butanoyl-CoA. Butanal + CoA + NAD+ <=> Butanoyl-CoA + NADH + H+ (R01172, EC 1.2.1.10). Catalysed by acetaldehyde dehydrogenase: mhpF_1 (JDM601_3680).
* Crotonoyl-CoA <=> (S)-3-Hydroxybutanoyl-CoA. (S)-3-Hydroxybutanoyl-CoA <=> Crotonoyl-CoA + H2O (R03026, EC 4.2.1.17). Catalysed by enoyl-CoA hydratase: echA8 (JDM601_1016), echA8_5 (JDM601_1421), echA12 (JDM601_2243), echA17 (JDM601_2766); 3-hydroxyacyl-CoA dehydrogenase / enoyl-CoA hydratase / 3-hydroxybutyryl-CoA epimerase: fadB (JDM601_0785).
* (S)-3-Hydroxybutanoyl-CoA <=> Acetoacetyl-CoA. (S)-3-Hydroxybutanoyl-CoA + NAD+ <=> Acetoacetyl-CoA + NADH + H+ (R01975, EC 1.1.1.35). Catalysed by 3-hydroxyacyl-CoA dehydrogenase / enoyl-CoA hydratase / 3-hydroxybutyryl-CoA epimerase: fadB.
* (S)-3-Hydroxybutanoyl-CoA <=> Acetoacetyl-CoA. (S)-3-Hydroxybutanoyl-CoA + NADP+ <=> Acetoacetyl-CoA + NADPH + H+ (R01976, EC 1.1.1.157). Catalysed by 3-hydroxybutyryl-CoA dehydrogenase: fadB2 (JDM601_0459).
* (S)-3-Hydroxybutanoyl-CoA <=> (R)-3-Hydroxybutanoyl-CoA (R03276, EC 5.1.2.3). Catalysed by 3-hydroxyacyl-CoA dehydrogenase / enoyl-CoA hydratase / 3-hydroxybutyryl-CoA epimerase: fadB.
* Maleic acid <=> Fumarate (R01087, EC 5.2.1.1). Catalysed by maleate isomerase: JDM601_2704.

Compounds on the reference map, across all species:
Pyruvate; Acetyl-CoA; L-Glutamate; 2-Oxoglutarate; Succinate; Succinyl-CoA; Fumarate; Methanol; Butanoyl-CoA; Acetoacetate; Acetone; Succinate semialdehyde; Butanoic acid; Acetoacetyl-CoA; 4-Aminobutanoate; (S)-3-Hydroxy-3-methylglutaryl-CoA; (R)-Malate; Diacetyl; (R)-Acetoin; Crotonoyl-CoA; 4-Hydroxybutanoic acid; (R)-3-Hydroxybutanoate; (S)-3-Hydroxybutanoyl-CoA; Maleic acid; Butanal; (S)-Acetoin; Propan-2-ol; Vinylacetyl-CoA; Glutaconyl-1-CoA; Butanoylphosphate; 2-Hydroxyglutarate; (R,R)-Butane-2,3-diol; (S,S)-Butane-2,3-diol; 2-Hydroxyglutaryl-CoA; (R)-3-Hydroxybutanoyl-CoA; (R)-3-((R)-3-Hydroxybutanoyloxy)butanoate; (S)-2-Acetolactate; 1-Butanol; Poly-beta-hydroxybutyrate; 3-Butynoate; 3-Butyn-1-al; 3-Butyn-1-ol; 4-Hydroxybutyryl-CoA; Methyl acetate; meso-2,3-Butanediol; Propane; Butane

The pathway described above: Butanoate metabolism - Mycolicibacter sinensis
KEGG pathway mjd00650
Class: Metabolism > Carbohydrate metabolism

Modules complete in this genome:
* GABA (gamma-Aminobutyrate) shunt (M00027)

Related pathways:
* Glycolysis / Gluconeogenesis; Citrate cycle (TCA cycle); Alanine, aspartate and glutamate metabolism; Arginine and proline metabolism; Pyruvate metabolism; Vitamin B6 metabolism
